Phosphatidylethanolamine biosynthesis in Psychrobacter fozii

Class: Phospholipid metabolism. Proteins placed by automatic annotation (unreviewed entries).

Sub-pathway: phosphatidylethanolamine from CDP-diacylglycerol
Step 2 of 2: phosphatidylserine decarboxylase (EC 4.1.1.65). Genes: psd (DFP82_11154, A0A2V4VDG0)
  a 1,2-diacyl-sn-glycero-3-phospho-L-serine + H(+) = a 1,2-diacyl-sn-glycero-3-phosphoethanolamine + CO2 [RHEA:20828]
